L-kynurenine degradation in Drosophila yakuba

Class: Amino-acid degradation. Proteins placed by automatic annotation (unreviewed entries).

Other members. Genes: Dyak\GE10079 (Dyak_GE10079, B4PTF3)
